Organism: Janthinobacterium psychrotolerans. Proteins placed by automatic annotation (unreviewed entries).

Sub-pathway: D-ribose 5-phosphate from beta-D-ribopyranose
Step 1 of 2: D-ribose pyranase (EC 5.4.99.62). Genes: rbsD (ASR47_10207, A0A1A7C521)
  beta-D-ribopyranose = beta-D-ribofuranose [RHEA:25432]
Step 2 of 2: ribokinase (EC 2.7.1.15). Genes: rbsK (ASR47_1011139, A0A1A7C606), rbsK (ASR47_10208, A0A1A7C911)
  D-ribose + ATP = D-ribose 5-phosphate + ADP + H(+) [RHEA:13697]

Pathway: D-ribose degradation (carbohydrate metabolism) in Janthinobacterium psychrotolerans.
